Organism: Vibrio aquimaris. Proteins placed by automatic annotation (unreviewed entries).

Sub-pathway: 2-oxobutanoate from L-threonine
Step 1 of 1: threonine ammonia-lyase (EC 4.3.1.19). Genes: ilvA (FIV01_00225, A0A5P9CF15)
  L-threonine = 2-oxobutanoate + NH4(+) [RHEA:22108]

Sub-pathway: L-isoleucine from 2-oxobutanoate
Step 1 of 4: acetolactate synthase (EC 2.2.1.6). Genes: ilvI (FIV01_02265, A0A5P9CG27), ilvH (FIV01_02270, A0A5P9CG80), ilvG (FIV01_00245, A0A5P9CGA2)
  2 pyruvate + H(+) = (2S)-2-acetolactate + CO2 [RHEA:25249]
Step 2 of 4: ketol-acid reductoisomerase (NADP(+)) (EC 1.1.1.86); ketol-acid reductoisomerase [NAD(P)(+)] (EC 1.1.1.383). Genes: ilvC (FIV01_14250, A0A5P9CPE6)
  (2R)-2,3-dihydroxy-3-methylbutanoate + NADP(+) = (2S)-2-acetolactate + NADPH + H(+) [RHEA:22068]
  (2R,3R)-2,3-dihydroxy-3-methylpentanoate + NADP(+) = (S)-2-ethyl-2-hydroxy-3-oxobutanoate + NADPH + H(+) [RHEA:13493]
Step 3 of 4: dihydroxy-acid dehydratase (EC 4.2.1.9). Genes: ilvD (FIV01_00230, A0A5P9CF67)
  (2R,3R)-2,3-dihydroxy-3-methylpentanoate = (S)-3-methyl-2-oxopentanoate + H2O [RHEA:27694]
  (2R)-2,3-dihydroxy-3-methylbutanoate = 3-methyl-2-oxobutanoate + H2O [RHEA:24809]
Step 4 of 4: branched-chain-amino-acid transaminase (EC 2.6.1.42). Genes: ilvE (FIV01_00235, A0A5P9CFQ1)
  L-isoleucine + 2-oxoglutarate = (S)-3-methyl-2-oxopentanoate + L-glutamate [RHEA:24801]
  L-valine + 2-oxoglutarate = 3-methyl-2-oxobutanoate + L-glutamate [RHEA:24813]
  L-leucine + 2-oxoglutarate = 4-methyl-2-oxopentanoate + L-glutamate [RHEA:18321]

Pathway: L-isoleucine biosynthesis (amino-acid biosynthesis) in Vibrio aquimaris.
